Organism: Arabidopsis thaliana
Source: MapMan bin assignment (PLAZA 5.0)

Genes assigned to this bin (4):
AT3G07110, AT3G24830, AT4G13170, AT5G48760

MapMan bin: Protein biosynthesis > ribosome biogenesis > large ribosomal subunit (LSU) > LSU proteome > component RPL13a
Identifier: 17.1.2.1.14
Parent bin: Protein biosynthesis > ribosome biogenesis > large ribosomal subunit (LSU) > LSU proteome
